MapMan bin: Secondary metabolism > phenolics > lignan biosynthesis > pinoresinol/lariciresinol reductase (PLR)
Species: Chenopodium quinoa
Database: MapMan bin assignment (MapMan store resource 546)
Identifier: 9.2.3.1
Parent bin: Secondary metabolism > phenolics > lignan biosynthesis

Genes assigned to this bin (2):
- aur62027331-ra
- aur62007401-ra
